Terpenoid backbone biosynthesis - Brevundimonas naejangsanensis
KEGG pathway bne00900
Organism: Brevundimonas naejangsanensis (Prokaryotes > Bacteria > Alphaproteobacteria > Brevundimonas)
Derived from the reference map by orthology, which does not show that the pathway is active here.
Class: Metabolism > Metabolism of terpenoids and polyketides

C5 isoprenoid biosynthesis, non-mevalonate pathway (module M00096, complete in this genome):
1) D-Glyceraldehyde 3-phosphate + Pyruvate <=> 1-Deoxy-D-xylulose 5-phosphate. Pyruvate + D-Glyceraldehyde 3-phosphate <=> 1-Deoxy-D-xylulose 5-phosphate + CO2 (R05636, EC 2.2.1.7). Catalysed by 1-deoxy-D-xylulose-5-phosphate synthase: DA69_01935.
2) 1-Deoxy-D-xylulose 5-phosphate => 2-C-Methyl-D-erythritol 4-phosphate. 2-C-Methyl-D-erythritol 4-phosphate + NADP+ <=> 1-Deoxy-D-xylulose 5-phosphate + NADPH + H+ (R05688, EC 1.1.1.267). Catalysed by 1-deoxy-D-xylulose-5-phosphate reductoisomerase: DA69_03930.
3) 2-C-Methyl-D-erythritol 4-phosphate => 4-(Cytidine 5'-diphospho)-2-C-methyl-D-erythritol. 2-C-Methyl-D-erythritol 4-phosphate + CTP <=> 4-(Cytidine 5'-diphospho)-2-C-methyl-D-erythritol + Diphosphate (R05633, EC 2.7.7.60). Catalysed by 2-C-methyl-D-erythritol 4-phosphate cytidylyltransferase / 2-C-methyl-D-erythritol 2,4-cyclodiphosphate synthase: DA69_05910.
4) 4-(Cytidine 5'-diphospho)-2-C-methyl-D-erythritol => 2-Phospho-4-(cytidine 5'-diphospho)-2-C-methyl-D-erythritol. 4-(Cytidine 5'-diphospho)-2-C-methyl-D-erythritol + ATP <=> 2-Phospho-4-(cytidine 5'-diphospho)-2-C-methyl-D-erythritol + ADP (R05634, EC 2.7.1.148). Catalysed by 4-diphosphocytidyl-2-C-methyl-D-erythritol kinase: DA69_01285.
5) 2-Phospho-4-(cytidine 5'-diphospho)-2-C-methyl-D-erythritol => 2-C-Methyl-D-erythritol 2,4-cyclodiphosphate. 2-Phospho-4-(cytidine 5'-diphospho)-2-C-methyl-D-erythritol <=> 2-C-Methyl-D-erythritol 2,4-cyclodiphosphate + CMP (R05637, EC 4.6.1.12). Catalysed by 2-C-methyl-D-erythritol 4-phosphate cytidylyltransferase / 2-C-methyl-D-erythritol 2,4-cyclodiphosphate synthase: DA69_05910.
6) 2-C-Methyl-D-erythritol 2,4-cyclodiphosphate => 1-Hydroxy-2-methyl-2-butenyl 4-diphosphate. 2-C-Methyl-D-erythritol 2,4-cyclodiphosphate + 2 Reduced ferredoxin <=> 1-Hydroxy-2-methyl-2-butenyl 4-diphosphate + H2O + 2 Oxidized ferredoxin (R08689, EC 1.17.7.1). Catalysed by (E)-4-hydroxy-3-methylbut-2-enyl-diphosphate synthase: DA69_11195. Alternatively: 1-Hydroxy-2-methyl-2-butenyl 4-diphosphate + H2O + Oxidized flavodoxin <=> 2-C-Methyl-D-erythritol 2,4-cyclodiphosphate + Reduced flavodoxin (R10859, EC 1.17.7.3). Catalysed by (E)-4-hydroxy-3-methylbut-2-enyl-diphosphate synthase: DA69_11195.
7) 1-Hydroxy-2-methyl-2-butenyl 4-diphosphate => Isopentenyl diphosphate. 1-Hydroxy-2-methyl-2-butenyl 4-diphosphate + 2 Reduced ferredoxin + 2 H+ <=> Isopentenyl diphosphate + 2 Oxidized ferredoxin + H2O (R05884, EC 1.17.7.4). Catalysed by 4-hydroxy-3-methylbut-2-en-1-yl diphosphate reductase: DA69_08875.
8) Isopentenyl diphosphate <=> Dimethylallyl diphosphate (R01123, EC 5.3.3.2). Catalysed by isopentenyl-diphosphate Delta-isomerase: DA69_06280.

C10-C20 isoprenoid biosynthesis, bacteria (module M00364, complete in this genome):
1) Dimethylallyl diphosphate + Isopentenyl diphosphate => Geranyl diphosphate. Dimethylallyl diphosphate + Isopentenyl diphosphate <=> Diphosphate + Geranyl diphosphate (R01658, EC 2.5.1.1). Catalysed by farnesyl diphosphate synthase: DA69_01930.
2) Geranyl diphosphate + Isopentenyl diphosphate => trans,trans-Farnesyl diphosphate. Geranyl diphosphate + Isopentenyl diphosphate <=> Diphosphate + trans,trans-Farnesyl diphosphate (R02003, EC 2.5.1.10). Catalysed by farnesyl diphosphate synthase: DA69_01930.
3) trans,trans-Farnesyl diphosphate + Isopentenyl diphosphate => Geranylgeranyl diphosphate. Reaction R02061. No gene is listed for this step.

Further reactions:
  Acetyl-CoA <=> Acetoacetyl-CoA. 2 Acetyl-CoA <=> CoA + Acetoacetyl-CoA (R00238, EC 2.3.1.9). Catalysed by acetyl-CoA C-acetyltransferase: DA69_13965, DA69_08300, DA69_13500, DA69_05990.
  trans-Anhydromevalonate 5-phosphate => Isopentenyl phosphate. trans-Anhydromevalonate 5-phosphate <=> Isopentenyl phosphate + CO2 (R12895, EC 4.1.1.126). Catalysed by flavin prenyltransferase: DA69_08405.
  1-Hydroxy-2-methyl-2-butenyl 4-diphosphate => Dimethylallyl diphosphate. Dimethylallyl diphosphate + 2 Oxidized ferredoxin + H2O <=> 1-Hydroxy-2-methyl-2-butenyl 4-diphosphate + 2 Reduced ferredoxin + 2 H+ (R08210, EC 1.17.7.4). Catalysed by 4-hydroxy-3-methylbut-2-en-1-yl diphosphate reductase: DA69_08875.
  trans,trans-Farnesyl diphosphate => di-trans,poly-cis-Undecaprenyl diphosphate. trans,trans-Farnesyl diphosphate + 8 Isopentenyl diphosphate <=> di-trans,poly-cis-Undecaprenyl diphosphate + 8 Diphosphate (R06447, EC 2.5.1.31). Catalysed by undecaprenyl diphosphate synthase: DA69_03920.
  trans,trans-Farnesyl diphosphate => all-trans-Octaprenyl diphosphate. trans,trans-Farnesyl diphosphate + 5 Isopentenyl diphosphate <=> all-trans-Octaprenyl diphosphate + 5 Diphosphate (R09248, EC 2.5.1.90). Catalysed by octaprenyl-diphosphate synthase: DA69_06400.

Modules complete in this genome:
  C10-C20 isoprenoid biosynthesis, bacteria (M00364)
  C5 isoprenoid biosynthesis, non-mevalonate pathway (M00096)
